# Sulfotransferase family cytosolic 2B member 1 (Sult2b1, UniProt O35400)

Organism: Mus musculus
EC: 2.8.2.2

## Function
Sulfotransferase that utilizes 3'-phospho-5'-adenylyl sulfate (PAPS) as sulfonate donor to catalyze the sulfate conjugation of many hormones, neurotransmitters, drugs and xenobiotic compounds. Sulfonation increases the water solubility of most compounds, and therefore their renal excretion, but it can also result in bioactivation to form active metabolites. Sulfates hydroxysteroids such as dehydroepiandrosterone. Isoform 1 is required for production of cholesterol sulfate essential for normal skin development whereas isoform 2 produces pregnenolone sulfate, an essential neurosteroid during development of the central nervous system. Plays a role in epidermal cholesterol metabolism and in the regulation of epidermal proliferation and differentiation.

## Reactions catalysed
Phosphoadenosine phosphosulfate + Dehydroepiandrosterone => Adenosine 3',5'-diphosphate + Dehydroepiandrosterone sulfate
Phosphoadenosine phosphosulfate + Propyl alcohol => Adenosine 3',5'-diphosphate + Propyl sulfate